IMP biosynthesis via salvage pathway in Helianthus annuus

Class: Purine metabolism. Proteins placed by automatic annotation (unreviewed entries).

Sub-pathway: IMP from AMP
Step 1 of 1: AMP deaminase (EC 3.5.4.6). Genes: HannXRQ_Chr17g0544451 (A0A251RNK4), AMPD (HannXRQ_Chr13g0406591, A0A251SSL9), FAC1 (HannXRQ_Chr10g0294081, A0A251TJR0)
  AMP + H2O + H(+) = IMP + NH4(+) [RHEA:14777]

Sub-pathway: IMP from hypoxanthine
Step 1 of 1: hypoxanthine phosphoribosyltransferase (EC 2.4.2.8). Genes: HGPT (HannXRQ_Chr11g0320161, A0A251T5T6)
  IMP + diphosphate = hypoxanthine + 5-phospho-alpha-D-ribose 1-diphosphate [RHEA:17973]
